Pathway: D-Amino acid metabolism - Solanum verrucosum
KEGG pathway sver00470
Organism: Solanum verrucosum (Eukaryotes > Plants > Eudicots > Nightshade family)
Derived from the reference map by orthology, which does not show that the pathway is active here.
Only part of this genome's gene assignments is listed here.
Class: Metabolism > Metabolism of other amino acids

Reactions
LL-2,6-Diaminoheptanedioate <=> meso-2,6-Diaminoheptanedioate (R02735, EC 5.1.1.7). Catalysed by diaminopimelate epimerase: 125833403.
